Pathway: Sulfur metabolism - Kitasatospora cathayae
KEGG pathway kch00920
Organism: Kitasatospora cathayae (Prokaryotes > Bacteria > Actinomycetota > Kitasatospora)
Genes are placed on KEGG's reference pathway by orthology. The organism may not use every step.
Only part of this genome's gene assignments is listed here.
Class: Metabolism > Energy metabolism

Sulfur is an essential element for life and the metabolism of organic sulfur compounds plays an important role in the global sulfur cycle. Sulfur occurs in various oxidation states ranging from +6 in sulfate to -2 in sulfide (H2S). Sulfate reduction can occur in both an energy consuming assimilatory pathway and an energy producing dissimilatory pathway. The assimilatory pathway, which is found in a wide range of organisms, produces reduced sulfur compounds for the biosynthesis of S-containing amino acids and does not lead to direct excretion of sulfide. In the dissimilatory pathway, which is restricted to obligatory anaerobic bacterial and archaeal lineages, sulfate (or sulfur) is the terminal electron acceptor of the respiratory chain producing large quantities of inorganic sulfide. Both pathways start from the activation of sulfate by reaction with ATP to form adenylyl sulfate (APS). In the assimilatory pathway APS is converted to 3'-phosphoadenylyl sulfate (PAPS) and then reduced to sulfite, and sulfite is further reduced to sulfide by the assimilatory sulfite reductase. In the dissimilatory pathway APS is directly reduced to sulfite, and sulfite is further reduced to sulfide by the dissimilatory sulfite reductase. The capacity for oxidation of sulfur is quite widespread among bacteria and archaea, comprising phototrophs and chemolithoautotrophs. The SOX (sulfur-oxidation) system is a well-known sulfur oxidation pathway and is found in both photosynthetic and non-photosynthetic sulfur-oxidizing bacteria. Green sulfur bacteria and purple sulfur bacteria carry out anoxygenic photosynthesis with reduced sulfur compounds such as sulfide and elemental sulfur, as well as thiosulfate (in some species with the SOX system), as the electron donor for photoautotrophic growth. In some chemolithoautotrophic sulfur oxidizers (such as Thiobacillus denitrificans), it has been suggested that dissimilatory sulfur reduction enzymes operate in the reverse direction, forming a sulfur oxidation pathway from sulfite to APS and then to sulfate.

## Assimilatory sulfate reduction, sulfate => H2S (module M00176, complete in this genome)
Step 1: Sulfate <=> Adenylyl sulfate. ATP + Sulfate <=> Diphosphate + Adenylyl sulfate (R00529, EC 2.7.7.4). Catalysed by sulfate adenylyltransferase subunit 2: cysD (O1G21_28820).
Step 2: Adenylyl sulfate => 3'-Phosphoadenylyl sulfate. ATP + Adenylyl sulfate <=> ADP + 3'-Phosphoadenylyl sulfate (R00509, EC 2.7.1.25). Catalysed by adenylylsulfate kinase: cysC (O1G21_28825).
Step 3: 3'-Phosphoadenylyl sulfate => Sulfite. Reaction R02021.
Step 4: Sulfite <=> Hydrogen sulfide. Reaction R00858 or R00859.

## Further reactions
  Thiosulfate => Sulfite. Thiosulfate + Cyanide ion <=> Sulfite + Thiocyanate (R01931, EC 2.8.1.1). Catalysed by thiosulfate/3-mercaptopyruvate sulfurtransferase: O1G21_17910.

## Modules complete in this genome
  Assimilatory sulfate reduction, sulfate => H2S (M00176)
